AGORA2 Campylobacter hyointestinalis subsp hyointestinalis LMG 9260: Fructose and mannose metabolism
Organism: Campylobacter hyointestinalis subsp hyointestinalis LMG 9260
4 reactions and 6 genes.

1. D-Fructose 1-Phosphate D-Glyceraldehyde-3-Phosphate-Lyase (FBA2), EC 4.1.2.13
   D-Fructose 1-phosphate <=> Dihydroxyacetone phosphate + D-Glyceraldehyde  (cytosol)
   Genes: g.240203.CDS.463

2. L-fuculose 1-phosphate aldolase (FCLPA), EC 4.1.2.17
   L-Fuculose 1-phosphate <=> Dihydroxyacetone phosphate + (S)-lactaldehyde  (cytosol)
   Genes: g.240203.CDS.1189

3. Phosphomannomutase (PMANM), EC 5.4.2.8
   D-Mannose 1-phosphate <=> D-Mannose 6-phosphate  (cytosol)
   Genes: g.240203.CDS.896 or g.240203.CDS.887 or g.240203.CDS.26

4. xylose isomerase (XYLI2), EC 5.3.1.5
   D-glucose <=> D-Fructose  (cytosol)
   Genes: g.240203.CDS.41